Pathway: Lipoic acid metabolism - Aeromonas rivipollensis
KEGG pathway arv00785
Organism: Aeromonas rivipollensis (Prokaryotes > Bacteria > other Gammaproteobacteria > Aeromonas)
The steps and any description are KEGG's general ones. This genome's genes are matched to them by orthology.
Class: Metabolism > Metabolism of cofactors and vitamins

Pyruvate oxidation, pyruvate => acetyl-CoA (module M00307, complete in this genome)
1) Pyruvate + Thiamin diphosphate => 2-(alpha-Hydroxyethyl)thiamine diphosphate. Pyruvate + Thiamin diphosphate <=> 2-(alpha-Hydroxyethyl)thiamine diphosphate + CO2 (R00014, EC 1.2.4.1). Catalysed by pyruvate dehydrogenase E1 component: aceE (C7N77_06435).
2) 2-(alpha-Hydroxyethyl)thiamine diphosphate + Enzyme N6-(lipoyl)lysine <=> [Dihydrolipoyllysine-residue acetyltransferase] S-acetyldihydrolipoyllysine + Thiamin diphosphate (R03270, EC 1.2.4.1). Catalysed by pyruvate dehydrogenase E1 component: aceE.
3) [Dihydrolipoyllysine-residue acetyltransferase] S-acetyldihydrolipoyllysine => Acetyl-CoA + Enzyme N6-(dihydrolipoyl)lysine. Acetyl-CoA + Enzyme N6-(dihydrolipoyl)lysine <=> CoA + [Dihydrolipoyllysine-residue acetyltransferase] S-acetyldihydrolipoyllysine (R02569, EC 2.3.1.12). Catalysed by pyruvate dehydrogenase E2 component (dihydrolipoyllysine-residue acetyltransferase): aceF (C7N77_06440).
* Alternative to steps 1-3: Pyruvate => Acetyl-CoA. Pyruvate + CoA + NAD+ <=> Acetyl-CoA + CO2 + NADH + H+ (R00209, EC 1.2.1.104). Catalysed by pyruvate dehydrogenase E1 component: aceE; dihydrolipoyl dehydrogenase: lpdA (C7N77_06445); pyruvate dehydrogenase E2 component (dihydrolipoyllysine-residue acetyltransferase): aceF. Alternatively: 2 Reduced ferredoxin + Acetyl-CoA + CO2 + 2 H+ <=> 2 Oxidized ferredoxin + Pyruvate + CoA (R01196, EC 1.2.7.1). Catalysed by pyruvate-ferredoxin/flavodoxin oxidoreductase: nifJ (C7N77_18365). Alternatively: Pyruvate + CoA + Oxidized flavodoxin <=> Acetyl-CoA + CO2 + Reduced flavodoxin (R10866, EC 1.2.8.1). Catalysed by pyruvate-ferredoxin/flavodoxin oxidoreductase: nifJ.
4) Enzyme N6-(dihydrolipoyl)lysine <=> Enzyme N6-(lipoyl)lysine. Enzyme N6-(dihydrolipoyl)lysine + NAD+ <=> Enzyme N6-(lipoyl)lysine + NADH + H+ (R07618, EC 1.8.1.4). Catalysed by dihydrolipoyl dehydrogenase: lpdA.

Lipoic acid biosynthesis, plants and bacteria, octanoyl-ACP => dihydrolipoyl-E2/H (module M00881, complete in this genome)
1) Octanoyl-[acp] => [Lipoyl-carrier protein E2]-N6-octanoyl-L-lysine. Octanoyl-[acp] + Lipoyl-carrier protein E2 <=> [Lipoyl-carrier protein E2]-N6-octanoyl-L-lysine + Acyl-carrier protein (R12427, EC 2.3.1.181). Catalysed by lipoyl(octanoyl) transferase: C7N77_19670.
2) [Lipoyl-carrier protein E2]-N6-octanoyl-L-lysine => Enzyme N6-(dihydrolipoyl)lysine. [Lipoyl-carrier protein E2]-N6-octanoyl-L-lysine + [Fe-S] cluster scaffold protein carrying a [4Fe-4S]2+ cluster + 2 S-Adenosyl-L-methionine + 2 Reduced [2Fe-2S] ferredoxin + 8 H+ <=> Enzyme N6-(dihydrolipoyl)lysine + [Fe-S] cluster scaffold protein + 2 Hydrogen sulfide + 4 Fe2+ + 2 L-Methionine + 2 5'-Deoxyadenosine + 2 Oxidized [2Fe-2S] ferredoxin (R12423, EC 2.8.1.8). Catalysed by lipoyl synthase: lipA (C7N77_19680).
3) From the substrate of step 1: Octanoyl-[acp] => [Glycine cleavage system H]-N6-octanoyl-L-lysine. Octanoyl-[acp] + Glycine cleavage system H <=> [Glycine cleavage system H]-N6-octanoyl-L-lysine + Acyl-carrier protein (R12428, EC 2.3.1.181). Catalysed by lipoyl(octanoyl) transferase: C7N77_19670.
4) [Glycine cleavage system H]-N6-octanoyl-L-lysine => Dihydrolipoylprotein. [Glycine cleavage system H]-N6-octanoyl-L-lysine + [Fe-S] cluster scaffold protein carrying a [4Fe-4S]2+ cluster + 2 S-Adenosyl-L-methionine + 2 Reduced [2Fe-2S] ferredoxin + 8 H+ <=> Dihydrolipoylprotein + [Fe-S] cluster scaffold protein + 2 Hydrogen sulfide + 4 Fe2+ + 2 L-Methionine + 2 5'-Deoxyadenosine + 2 Oxidized [2Fe-2S] ferredoxin (R12424, EC 2.8.1.8). Catalysed by lipoyl synthase: lipA.

Glycine cleavage system (module M00621, complete in this genome)
1) Glycine + Lipoylprotein <=> [Protein]-S8-aminomethyldihydrolipoyllysine + CO2 (R03425, EC 1.4.4.2). Catalysed by glycine cleavage system P protein (glycine dehydrogenase): C7N77_12560.
2) [Protein]-S8-aminomethyldihydrolipoyllysine + Tetrahydrofolate <=> Dihydrolipoylprotein + 5,10-Methylenetetrahydrofolate + Ammonia (R04125, EC 2.1.2.10). Catalysed by glycine cleavage system T protein (aminomethyltransferase): gcvT (C7N77_12550).
3) Dihydrolipoylprotein <=> Lipoylprotein. Dihydrolipoylprotein + NAD+ <=> Lipoylprotein + NADH + H+ (R03815, EC 1.8.1.4). Catalysed by dihydrolipoyl dehydrogenase: lpdA.
4) From the substrate of step 2: Glycine + Tetrahydrofolate => Ammonia + 5,10-Methylenetetrahydrofolate. Glycine + Tetrahydrofolate + NAD+ <=> 5,10-Methylenetetrahydrofolate + Ammonia + CO2 + NADH + H+ (R01221, EC 1.4.1.27). Catalysed by glycine cleavage system P protein (glycine dehydrogenase): C7N77_12560; dihydrolipoyl dehydrogenase: lpdA; glycine cleavage system T protein (aminomethyltransferase): gcvT; glycine cleavage system H protein: gcvH (C7N77_12555).

Further reactions
* Dihydrolipoylprotein => Enzyme N6-(dihydrolipoyl)lysine. Dihydrolipoylprotein + Lipoyl-carrier protein E2 <=> Glycine cleavage system H + Enzyme N6-(dihydrolipoyl)lysine (R12432, EC 2.3.1.204). Catalysed by lipoyl-[GcvH]:protein N-lipoyltransferase: C7N77_09695.
* Links Enzyme N6-(dihydrolipoyl)lysine + 2-Methylpropanoyl-CoA and [Dihydrolipoyllysine-residue (2-methylpropanoyl)transferase] S-(2-methylpropanoyl)dihydrolipoyllysine. 2-Methylpropanoyl-CoA + Enzyme N6-(dihydrolipoyl)lysine <=> CoA + [Dihydrolipoyllysine-residue (2-methylpropanoyl)transferase] S-(2-methylpropanoyl)dihydrolipoyllysine (R02662, EC 2.3.1.168). Catalysed by 2-oxoisovalerate dehydrogenase E2 component (dihydrolipoyl transacylase): C7N77_11120.
* Links Enzyme N6-(dihydrolipoyl)lysine + (S)-2-Methylbutanoyl-CoA and [Dihydrolipoyllysine-residue (2-methylpropanoyl)transferase] S-(2-methylbutanoyl)dihydrolipoyllysine. (S)-2-Methylbutanoyl-CoA + Enzyme N6-(dihydrolipoyl)lysine <=> CoA + [Dihydrolipoyllysine-residue (2-methylpropanoyl)transferase] S-(2-methylbutanoyl)dihydrolipoyllysine (R03174, EC 2.3.1.168). Catalysed by 2-oxoisovalerate dehydrogenase E2 component (dihydrolipoyl transacylase): C7N77_11120.
* Links Enzyme N6-(dihydrolipoyl)lysine + 3-Methylbutanoyl-CoA and [Dihydrolipoyllysine-residue (2-methylpropanoyl)transferase] S-(3-methylbutanoyl)dihydrolipoyllysine. 3-Methylbutanoyl-CoA + Enzyme N6-(dihydrolipoyl)lysine <=> CoA + [Dihydrolipoyllysine-residue (2-methylpropanoyl)transferase] S-(3-methylbutanoyl)dihydrolipoyllysine (R04097, EC 2.3.1.168). Catalysed by 2-oxoisovalerate dehydrogenase E2 component (dihydrolipoyl transacylase): C7N77_11120.
* 2-Oxoglutarate + Thiamin diphosphate => 3-Carboxy-1-hydroxypropyl-ThPP. 2-Oxoglutarate + Thiamin diphosphate <=> 3-Carboxy-1-hydroxypropyl-ThPP + CO2 (R00621, EC 1.2.4.2). Catalysed by 2-oxoglutarate dehydrogenase E1 component: C7N77_15720.
* 3-Carboxy-1-hydroxypropyl-ThPP + Enzyme N6-(lipoyl)lysine <=> [Dihydrolipoyllysine-residue succinyltransferase] S-succinyldihydrolipoyllysine + Thiamin diphosphate (R03316, EC 1.2.4.2). Catalysed by 2-oxoglutarate dehydrogenase E1 component: C7N77_15720.
* Links Thiamin diphosphate + 3-Methyl-2-oxobutanoic acid and 2-Methyl-1-hydroxypropyl-ThPP. 3-Methyl-2-oxobutanoic acid + Thiamin diphosphate <=> 2-Methyl-1-hydroxypropyl-ThPP + CO2 (R07599, EC 1.2.4.4). Catalysed by 2-oxoisovalerate dehydrogenase E1 component subunit alpha: pdhA (C7N77_11110); 2-oxoisovalerate dehydrogenase E1 component subunit beta: C7N77_11115.
* Links 2-Methyl-1-hydroxypropyl-ThPP + Enzyme N6-(lipoyl)lysine and Thiamin diphosphate + [Dihydrolipoyllysine-residue (2-methylpropanoyl)transferase] S-(2-methylpropanoyl)dihydrolipoyllysine. 2-Methyl-1-hydroxypropyl-ThPP + Enzyme N6-(lipoyl)lysine <=> [Dihydrolipoyllysine-residue (2-methylpropanoyl)transferase] S-(2-methylpropanoyl)dihydrolipoyllysine + Thiamin diphosphate (R07600, EC 1.2.4.4). Catalysed by 2-oxoisovalerate dehydrogenase E1 component subunit alpha: pdhA; 2-oxoisovalerate dehydrogenase E1 component subunit beta: C7N77_11115.
* Links Thiamin diphosphate + 4-Methyl-2-oxopentanoate and 3-Methyl-1-hydroxybutyl-ThPP. 4-Methyl-2-oxopentanoate + Thiamin diphosphate <=> 3-Methyl-1-hydroxybutyl-ThPP + CO2 (R07601, EC 1.2.4.4). Catalysed by 2-oxoisovalerate dehydrogenase E1 component subunit alpha: pdhA; 2-oxoisovalerate dehydrogenase E1 component subunit beta: C7N77_11115.
* Links 3-Methyl-1-hydroxybutyl-ThPP + Enzyme N6-(lipoyl)lysine and Thiamin diphosphate + [Dihydrolipoyllysine-residue (2-methylpropanoyl)transferase] S-(3-methylbutanoyl)dihydrolipoyllysine. 3-Methyl-1-hydroxybutyl-ThPP + Enzyme N6-(lipoyl)lysine <=> [Dihydrolipoyllysine-residue (2-methylpropanoyl)transferase] S-(3-methylbutanoyl)dihydrolipoyllysine + Thiamin diphosphate (R07602, EC 1.2.4.4). Catalysed by 2-oxoisovalerate dehydrogenase E1 component subunit alpha: pdhA; 2-oxoisovalerate dehydrogenase E1 component subunit beta: C7N77_11115.
* Links Thiamin diphosphate + (S)-3-Methyl-2-oxopentanoic acid and 2-Methyl-1-hydroxybutyl-ThPP. (S)-3-Methyl-2-oxopentanoic acid + Thiamin diphosphate <=> 2-Methyl-1-hydroxybutyl-ThPP + CO2 (R07603, EC 1.2.4.4). Catalysed by 2-oxoisovalerate dehydrogenase E1 component subunit alpha: pdhA; 2-oxoisovalerate dehydrogenase E1 component subunit beta: C7N77_11115.
* Links 2-Methyl-1-hydroxybutyl-ThPP + Enzyme N6-(lipoyl)lysine and Thiamin diphosphate + [Dihydrolipoyllysine-residue (2-methylpropanoyl)transferase] S-(2-methylbutanoyl)dihydrolipoyllysine. 2-Methyl-1-hydroxybutyl-ThPP + Enzyme N6-(lipoyl)lysine <=> [Dihydrolipoyllysine-residue (2-methylpropanoyl)transferase] S-(2-methylbutanoyl)dihydrolipoyllysine + Thiamin diphosphate (R07604, EC 1.2.4.4). Catalysed by 2-oxoisovalerate dehydrogenase E1 component subunit alpha: pdhA; 2-oxoisovalerate dehydrogenase E1 component subunit beta: C7N77_11115.
* [Dihydrolipoyllysine-residue succinyltransferase] S-glutaryldihydrolipoyllysine => Enzyme N6-(dihydrolipoyl)lysine + Glutaryl-CoA. Glutaryl-CoA + Enzyme N6-(dihydrolipoyl)lysine <=> CoA + [Dihydrolipoyllysine-residue succinyltransferase] S-glutaryldihydrolipoyllysine (R02571, EC 2.3.1.61). Catalysed by 2-oxoglutarate dehydrogenase E2 component (dihydrolipoamide succinyltransferase): C7N77_15715.
* [Dihydrolipoyllysine-residue succinyltransferase] S-succinyldihydrolipoyllysine => Succinyl-CoA + Enzyme N6-(dihydrolipoyl)lysine. Succinyl-CoA + Enzyme N6-(dihydrolipoyl)lysine <=> CoA + [Dihydrolipoyllysine-residue succinyltransferase] S-succinyldihydrolipoyllysine (R02570, EC 2.3.1.61). Catalysed by 2-oxoglutarate dehydrogenase E2 component (dihydrolipoamide succinyltransferase): C7N77_15715.

Modules complete in this genome
* Glycine cleavage system (M00621)
* Pyruvate oxidation, pyruvate => acetyl-CoA (M00307)
* Lipoic acid biosynthesis, plants and bacteria, octanoyl-ACP => dihydrolipoyl-E2/H (M00881)
